Organism: Mucuna pruriens. Proteins placed by automatic annotation (unreviewed entries).

Sub-pathway: CO(2) and NH(3) from urea (urease route)
Step 1 of 1: urease (EC 3.5.1.5). Genes: CR513_30655 (A0A371GB99)
  urea + 2 H2O + H(+) = hydrogencarbonate + 2 NH4(+) [RHEA:20557]

Not placed at a step:
Other members. Genes: CR513_22907 (A0A371GVW0)

Pathway: urea degradation (nitrogen metabolism) in Mucuna pruriens.
